One subsystem of Oceanobacillus_SEED_model (itsamit/GCM), a genome-scale metabolic model of Oceanobacillus sp. 143: 3 reactions and 3 genes.
The model file names no subsystems; reactions are grouped by the subsystem or pathway that their identifiers have in BiGG, VMH, KEGG or MetaCyc, so a group may be only a fragment of its pathway.

- Pyruvate + Propanal <=> 4-Hydroxy-2-oxohexanoate in the cytosol_0. 4-hydroxy-2-oxopentanoate aldolase(p-xylene) (EC 4.1.3.-, 4.1.3.39, 4.1.3.43), encoded by fig|6666666.1000604.peg.1458 or fig|6666666.1000604.peg.1101.
- O2 + 4-Methylcatechol <=> H+ + 2-Hydroxy-5-methyl-cis,cis-muconic in the cytosol_0. 4-Methylcatechol:oxygen 2,3-oxidoreductase(decyclizing) (EC 1.13.11.2), encoded by fig|6666666.1000604.peg.6196.
- O2 + 3-Methylcatechol <=> H+ + 2-Hydroxy-6-oxo-hept-2,4-dienoate in the cytosol_0. 3-Methylcatechol:oxygen 2,3-oxidoreductase(decyclizing) (EC 1.13.11.2), encoded by fig|6666666.1000604.peg.6196.

Subsystem: Xylene degradation